Organism: Pseudarthrobacter siccitolerans. Proteins placed by automatic annotation (unreviewed entries).

Member: glycine hydroxymethyltransferase (EC 2.1.2.1). Genes: glyA1 (ARTSIC4J27_473, A0A024GY66), glyA1 (ARTSIC4J27_3050, A0A024H5B7), glyA1 (ARTSIC4J27_4021, A0A024H8D2)
  (6R)-5,10-methylene-5,6,7,8-tetrahydrofolate + glycine + H2O = (6S)-5,6,7,8-tetrahydrofolate + L-serine [RHEA:15481]
Member: methylenetetrahydrofolate reductase (NADH) (EC 1.5.1.54); methylenetetrahydrofolate reductase [NAD(P)H] (EC 1.5.1.20). Genes: ARTSIC4J27_476 (A0A024GX86), metF (ARTSIC4J27_1834, A0A024H285)
  (6S)-5-methyl-5,6,7,8-tetrahydrofolate + NAD(+) = (6R)-5,10-methylene-5,6,7,8-tetrahydrofolate + NADH + H(+) [RHEA:19821]
Member: formate--tetrahydrofolate ligase (EC 6.3.4.3). Genes: fhs (ARTSIC4J27_1310, A0A024GZJ2)
  (6S)-5,6,7,8-tetrahydrofolate + formate + ATP = (6R)-10-formyltetrahydrofolate + ADP + phosphate [RHEA:20221]
Member: methylenetetrahydrofolate dehydrogenase (NADP(+)) (EC 1.5.1.5); methenyltetrahydrofolate cyclohydrolase (EC 3.5.4.9). Genes: folD (ARTSIC4J27_3048, A0A024H4I7)
  (6R)-5,10-methylene-5,6,7,8-tetrahydrofolate + NADP(+) = (6R)-5,10-methenyltetrahydrofolate + NADPH [RHEA:22812]
  (6R)-5,10-methenyltetrahydrofolate + H2O = (6R)-10-formyltetrahydrofolate + H(+) [RHEA:23700]
Member: methenyltetrahydrofolate cyclohydrolase (EC 3.5.4.9); methylenetetrahydrofolate dehydrogenase (NADP(+)) (EC 1.5.1.5). Genes: folD2 (ARTSIC4J27_2078, A0A024H284)
  (6R)-5,10-methenyltetrahydrofolate + H2O = (6R)-10-formyltetrahydrofolate + H(+) [RHEA:23700]
  (6R)-5,10-methylene-5,6,7,8-tetrahydrofolate + NADP(+) = (6R)-5,10-methenyltetrahydrofolate + NADPH [RHEA:22812]

Pathway: tetrahydrofolate interconversion (one-carbon metabolism) in Pseudarthrobacter siccitolerans.
